Pseudomonas aeruginosa DVT427
=============================

Carbohydrate-active enzymes of this genome, by CAZy family (locus or protein name [GenBank protein]).
Taxonomy ID: 287
Lineage: cellular organisms; Bacteria; Pseudomonadati; Pseudomonadota; Gammaproteobacteria; Pseudomonadales; Pseudomonadaceae; Pseudomonas; group; Pseudomonas aeruginosa
Glycoside Hydrolases (GH) in 36 proteins; GlycosylTransferases (GT) in 41 proteins; Polysaccharide Lyases (PL) in 3 proteins; Carbohydrate Esterases (CE) in 4 proteins; Auxiliary Activitys (AA) in 1 proteins; Carbohydrate-Binding Modules (CBM) in 13 proteins

GH3 (2): HB742_17215 (BglX) [QKR16567.1]; HB742_10005 (NagZ) [QKR15199.1]
GH13 (4): HB742_15035 (TreS) [QKR16148.1]; HB742_15040 [QKR16149.1]; HB742_14820 (fragment) [QKR16105.1]; HB742_14985 [QKR16138.1]
GH17+GT2 (1): HB742_20005 [QKR17104.1]
GH18+CBM12 (1): HB742_14175 [QKR15981.1]
GH19 (2): HB742_03115 [QKR13894.1]; HB742_05770 [QKR14392.1]
GH23 (4): HB742_10715 [QKR15334.1]; HB742_09930 [QKR15184.1]; HB742_05850 [QKR14407.1]; HB742_06210 (MltF) [QKR14474.1]
GH23+CBM50+CBM50+CBM50 (1): HB742_16755 [QKR16484.1]
GH37 (1): HB742_13495 (TreA) [QKR15858.1]
GH39 (1): HB742_14490 [QKR16042.1]
GH50 (1): HB742_20630 [QKR17226.1]
GH73 (1): HB742_20430 (FlgJ) [QKR17186.1]
GH77 (1): HB742_14980 (MalQ) [QKR16137.1]
GH102 (1): HB742_19710 [QKR17045.1]
GH103 (4): HB742_19965 [QKR17096.1]; HB742_04790 (MltB) [QKR14206.1]; HB742_04830 [QKR14214.1]; HB742_23895 (MltB) [QKR17835.1]
GH166+CE21 (1): HB742_09705 [QKR15140.1]
GH186 (1): HB742_27070 [QKR18428.1]
GHnc (4): HB742_21255 [QKR17338.1]; HB742_14525 [QKR16049.1]; HB742_10220 (MltG) [QKR15240.1]; HB742_04795 [QKR14207.1]
GT1 (1): HB742_07570 [QKR14739.1]
GT2 (8): HB742_27065 (MdoH) [QKR18427.1]; HB742_20165 [QKR17133.1]; HB742_26680 [QKR18350.1]; HB742_20805 [QKR19022.1]; HB742_22840 [QKR17638.1]; HB742_07300 (ArnC) [QKR14687.1]; HB742_25905 [QKR18204.1]; HB742_14510 [QKR16046.1]
GT2+GT2 (1): HB742_20375 [QKR17175.1]
GT4 (14): HB742_26700 [QKR18354.1]; HB742_29005 [QKR18794.1]; HB742_29040 [QKR18801.1]; HB742_14495 [QKR16043.1]; HB742_22195 [QKR17514.1]; HB742_23210 [QKR17704.1]; HB742_29035 [QKR18800.1]; HB742_29000 [QKR18793.1]; HB742_08925 [QKR15001.1]; HB742_09265 [QKR15064.1]; HB742_09730 (PelF) [QKR15145.1]; HB742_14485 [QKR16041.1]; HB742_14480 [QKR16040.1]; HB742_26730 [QKR18360.1]
GT5 (1): HB742_14970 (GlgA) [QKR16135.1]
GT9 (2): HB742_26735 (WaaC) [QKR18361.1]; HB742_26740 (WaaF) [QKR18362.1]
GT19 (1): HB742_06825 (LpxB) [QKR14596.1]
GT28 (1): HB742_23730 (MurG) [QKR17805.1]
GT30 (1): HB742_26615 [QKR18337.1]
GT35 (1): HB742_15080 [QKR16157.1]
GT51 (3): HB742_25290 (MrcB) [QKR18089.1]; HB742_26905 [QKR18395.1]; HB742_01905 (MtgA) [QKR13659.1]
GT83 (1): HB742_07285 (ArnT) [QKR14684.1]
GT84+GH189+GH94 (1): HB742_21420 [QKR17370.1]
GT104 (1): HB742_10785 (EarP) [QKR15346.1]
GT119 (2): HB742_23735 (FtsW) [QKR17806.1]; HB742_04785 (RodA) [QKR18940.1]
GT121 (1): HB742_26675 [QKR18349.1]
PL5 (1): HB742_07330 [QKR14693.1]
PL7 (2): HB742_19985 [QKR17100.1]; HB742_16925 [QKR16512.1]
CE4 (1): HB742_18295 (PuuE) [QKR16776.1]
CE9 (1): HB742_06245 (NagA) [QKR14481.1]
CE11 (1): HB742_23700 [QKR17799.1]
AA10+CBM73 (1): HB742_22145 (CbpD) [QKR17504.1]
CBM48+GH13 (3): HB742_14975 (TreZ) [QKR16136.1]; HB742_14995 (GlgX) [QKR16140.1]; HB742_15030 (GlgB) [QKR16147.1]
CBM50 (5): HB742_26405 [QKR18296.1]; HB742_27590 (LysM) [QKR18528.1]; HB742_00100 [QKR13310.1]; HB742_06925 [QKR14615.1]; HB742_26280 [QKR18274.1]
CBMnc+CBM22 (1): HB742_11195 [QKR15424.1]